A KEGG organism pathway
Organism: Corynebacterium doosanense (Prokaryotes > Bacteria > Actinomycetota > Corynebacterium)
Projected from a reference pathway through KEGG orthologs, so not all of it need apply to this organism.

## Reaction sequence 1
1) Acetyl-CoA <=> Acetyl phosphate. Acetyl-CoA + Orthophosphate <=> CoA + Acetyl phosphate (R00230, EC 2.3.1.8). Catalysed by phosphate acetyltransferase: CDOO_11985.
2) Acetyl phosphate <=> Acetate. ATP + Acetate <=> ADP + Acetyl phosphate (R00315, EC 2.7.2.1). Catalysed by acetate kinase: CDOO_11980.

## Reaction sequence 2 (genes listed for only part of it)
1) Acetyl-CoA => Pyruvate. Reaction R01196 or R10866. No gene is listed for this step.
2) Pyruvate => Phosphoenolpyruvate. Reaction R00199 or R00206. No gene is listed for this step.
3) Phosphoenolpyruvate => Oxaloacetate. Orthophosphate + Oxaloacetate <=> H2O + Phosphoenolpyruvate + CO2 (R00345, EC 4.1.1.31). Catalysed by phosphoenolpyruvate carboxylase: CDOO_01440.
* Alternative to steps 2-3: Pyruvate => Oxaloacetate. ATP + Pyruvate + HCO3- <=> ADP + Orthophosphate + Oxaloacetate (R00344, EC 6.4.1.1). Catalysed by pyruvate carboxylase: CDOO_03470.
4) Oxaloacetate => (S)-Malate. (S)-Malate + NAD+ <=> Oxaloacetate + NADH + H+ (R00342, EC 1.1.1.37). Catalysed by malate dehydrogenase: CDOO_10520.
5) (S)-Malate <=> Fumarate. (S)-Malate <=> Fumarate + H2O (R01082, EC 4.2.1.2). Catalysed by fumarate hydratase, class II: aspA (CDOO_04895).
6) Fumarate <=> Succinate. Quinone + Succinate <=> Hydroquinone + Fumarate (R02164, EC 1.3.5.1). Catalysed by succinate dehydrogenase flavoprotein subunit: sdhA (CDOO_02220); succinate dehydrogenase iron-sulfur subunit: CDOO_02225; succinate dehydrogenase cytochrome b subunit: CDOO_02215.
7) Succinate => Succinyl-CoA. Reaction R00405. No gene is listed for this step.
8) Succinyl-CoA => 2-Oxoglutarate. Reaction R01197. No gene is listed for this step.
9) 2-Oxoglutarate => Isocitrate. Isocitrate + NADP+ <=> 2-Oxoglutarate + CO2 + NADPH + H+ (R00267, EC 1.1.1.42). Catalysed by isocitrate dehydrogenase: CDOO_03365.
10) Isocitrate => cis-Aconitate. Isocitrate <=> cis-Aconitate + H2O (R01900, EC 4.2.1.3). Catalysed by aconitate hydratase A / 2-methylisocitrate dehydratase: acnA (CDOO_07470).
11) cis-Aconitate => Citrate. Citrate <=> cis-Aconitate + H2O (R01325, EC 4.2.1.3). Catalysed by aconitate hydratase A / 2-methylisocitrate dehydratase: acnA.
12) Citrate => (3S)-Citryl-CoA. Reaction R01322. No gene is listed for this step.
13) (3S)-Citryl-CoA => Oxaloacetate + Acetyl-CoA. Reaction R00354. No gene is listed for this step.

## Further reactions
* Acetoacetyl-CoA => Acetyl-CoA. 2 Acetyl-CoA <=> CoA + Acetoacetyl-CoA (R00238, EC 2.3.1.9). Catalysed by acetyl-CoA C-acetyltransferase: CDOO_04710, CDOO_09025, CDOO_10580, CDOO_12500.
* Formate + Tetrahydrofolate => 10-Formyltetrahydrofolate. Tetrahydrofolate + Formate + ATP <=> ADP + Orthophosphate + 10-Formyltetrahydrofolate (R00943, EC 6.3.4.3). Catalysed by formate--tetrahydrofolate ligase: CDOO_07350.
* 10-Formyltetrahydrofolate => 5,10-Methenyltetrahydrofolate. 5,10-Methenyltetrahydrofolate + H2O <=> 10-Formyltetrahydrofolate + H+ (R01655, EC 3.5.4.9). Catalysed by methylenetetrahydrofolate dehydrogenase (NADP+) / methenyltetrahydrofolate cyclohydrolase: CDOO_03320.
* 5,10-Methenyltetrahydrofolate => 5,10-Methylenetetrahydrofolate. 5,10-Methylenetetrahydrofolate + NADP+ <=> 5,10-Methenyltetrahydrofolate + NADPH (R01220, EC 1.5.1.5). Catalysed by methylenetetrahydrofolate dehydrogenase (NADP+) / methenyltetrahydrofolate cyclohydrolase: CDOO_03320.
* 5,10-Methylenetetrahydrofolate => 5-Methyltetrahydrofolate. 5-Methyltetrahydrofolate + NAD+ <=> 5,10-Methylenetetrahydrofolate + NADH + H+ (R07168, EC 1.5.1.54). Catalysed by methylenetetrahydrofolate reductase (NADH): CDOO_00185.

The pathway described above: Carbon fixation pathways in prokaryotes - Corynebacterium doosanense
KEGG pathway cdo00720
Class: Metabolism > Energy metabolism

Carbon fixation is an important pathway for autotrophs living in various environments. Plants and cyanobacteria fix CO2 as organic compounds using solar energy mainly by the reductive pentose phosphate cycle (also called Calvin cycle, Calvin-Benson cycle, or Calvin-Benson-Bassham cycle). There are, at least, five additional carbon fixation pathways known to exist in autotrophic bacteria and archaea, which differ in reducing compounds, energy source, and oxygen sensitivity of enzymes. (i) The reductive citric acid cycle (Arnon-Buchanan cycle) is found in microaerophiles and anaerobes, such as green sulfur bacteria. In one complete turn of this cycle, four molecules of CO2 are fixed by the enzymes that are sensitive to oxygen, resulting in the production of one molecule of oxaloacetate, which is itself an intermediate of the cycle. (ii) The reductive acetyl-CoA pathway (Wood-Ljungdahl pathway) is found in strictly anaerobic bacteria and archaea (Proteobacteria, Planctomycetes, Spirochaetes, and Euryarchaeota), some of which are methane-forming. A bifunctional enzyme, carbon monoxide dehydrogenase/acetyl-CoA synthase, catalyzes the reactions from CO2 to CO and from CO2 to a methyl group, and then to generate acetyl-CoA. (iii) The 3-hydroxypropionate bicycle is found in some green non-sulphur bacteria of the family Chloroflexaceae. In one complete turn of this bicycle, three molecules of bicarbonate are converted into one molecule of pyruvate. In addition, this bicycle provides the secondary benefit of useful intermediates for biosynthesis: acetyl-CoA, glyoxylate, and succinyl-CoA. (iv) The hydroxypropionate-hydroxybutyrate cycle is found in aerobic Crenarchaeota, Acidianus, Metallosphaera, and Sulfolobales. Some of the intermediates and the carboxylation reactions are the same as in the 3-hydroxypropionate bicycle. One complete turn of this cycle generates two molecules of acetyl-CoA, one of which is reutilized in the the cycle and the other is removed for cell material biosynthesis. (v) The dicarboxylate-hydroxybutyrate cycle was named after its intermediates: succinate (a kind of dicarboxylate) and hydroxybutyrate. This cycle has been found only in Ignicoccus hospitals, a strictly anaerobic hyperthermophilic archaea. Recent genome study suggests that this cycle may exist in Desulfurococcales (to which Ignicoccus belongs) and Thermoproteales (a taxon close to the origin of archaea). The first half of the cycle, from acetyl-CoA to succinate-CoA, corresponds to the reductive citric acid cycle and the latter half of the cycle, from succinate-CoA to two molecules of acetyl-CoA, corresponds to the hydroxypropionate-hydroxybutyrate cycle.

## Modules complete in this genome
* Phosphate acetyltransferase-acetate kinase pathway, acetyl-CoA => acetate (M00579)
